Succinyl-CoA degradation in Mus caroli

Class: Ketone metabolism. Proteins placed by automatic annotation (unreviewed entries).

Sub-pathway: acetoacetyl-CoA from succinyl-CoA
Step 1 of 1: 3-oxoacid CoA-transferase (EC 2.8.3.5). Genes: Oxct2 (A0A6P5PN74), Oxct1 (A0A6P5R214)
  a 3-oxo acid + succinyl-CoA = a 3-oxoacyl-CoA + succinate [RHEA:24564]
  acetoacetate + succinyl-CoA = acetoacetyl-CoA + succinate [RHEA:25480]
